Clusters of the STRING functional association network
Organism: Rhodococcus rhodochrous

Mixed, incl. Ion channel, and Sodium/hydrogen exchanger family: GCA_000716895_00085, GCA_000716895_01350, GCA_000716895_03602, GCA_000716895_03603, GCA_000716895_03604
Mixed, incl. PE-PPE domain, and Base-excision repair, AP site formation: GCA_000716895_03268, GCA_000716895_03269, GCA_000716895_03270, GCA_000716895_03271, GCA_000716895_03272, GCA_000716895_03275
Mixed, incl. CrcB-like protein, Camphor Resistance (CrcB), and Methyltransferase domain: GCA_000716895_00451, GCA_000716895_00452, GCA_000716895_00453, GCA_000716895_00455, GCA_000716895_00456, GCA_000716895_00457, GCA_000716895_00458, GCA_000716895_00459, GCA_000716895_00460, GCA_000716895_00461, GCA_000716895_00462, GCA_000716895_00727, GCA_000716895_00728, GCA_000716895_00729, GCA_000716895_04929
Mixed, incl. Methyltransferase domain, and Histone modification: GCA_000716895_00457, GCA_000716895_00458, GCA_000716895_00459, GCA_000716895_00460, GCA_000716895_00461, GCA_000716895_00462, GCA_000716895_00727, GCA_000716895_00728, GCA_000716895_00729, GCA_000716895_04929
Methyltransferase domain, and Flavin containing amine oxidoreductase: GCA_000716895_00457, GCA_000716895_00458, GCA_000716895_00459, GCA_000716895_00460, GCA_000716895_00461
Mixed, incl. Glycine catabolic process, and Alanine, aspartate and glutamate metabolism: GCA_000716895_00344, gcvP, GCA_000716895_01530, GCA_000716895_01935, GCA_000716895_02388, GCA_000716895_02430, aspC, GCA_000716895_04217, GCA_000716895_05161, GCA_000716895_05162, GCA_000716895_06106, GCA_000716895_06109, GCA_000716895_06123, GCA_000716895_06127, GCA_000716895_06128, GCA_000716895_06129, GCA_000716895_06134
CrcB-like protein, Camphor Resistance (CrcB), and Primary amino compound metabolic process: GCA_000716895_00451, GCA_000716895_00452, GCA_000716895_00453, GCA_000716895_00455, GCA_000716895_00456
Mostly uncharacterized, incl. UTP metabolic process, and CarD-like/TRCF domain: GCA_000716895_01544, GCA_000716895_02285, GCA_000716895_02455, GCA_000716895_02456, GCA_000716895_02761, GCA_000716895_03141, GCA_000716895_03142, GCA_000716895_03152, icaR_2, GCA_000716895_03157, GCA_000716895_03353, NCTC630_05901, GCA_000716895_03355, GCA_000716895_03372, mfd, GCA_000716895_05719
Mixed, incl. Glycine catabolic process, and Alanine, aspartate and glutamate metabolism: GCA_000716895_00344, gcvP, GCA_000716895_01530, GCA_000716895_01935, GCA_000716895_02388, GCA_000716895_02430, aspC, GCA_000716895_04217, GCA_000716895_05161, GCA_000716895_05162, GCA_000716895_06123, GCA_000716895_06134
Mixed, incl. UTP metabolic process, and CarD-like/TRCF domain: GCA_000716895_03141, GCA_000716895_03142, GCA_000716895_03353, NCTC630_05901, GCA_000716895_03355, GCA_000716895_03372, mfd
Mixed, incl. 4-aminobutyrate transaminase activity, and 3-hydroxyacyl-CoA dehydrogenase, NAD binding domain: GCA_000716895_01935, GCA_000716895_02430, aspC, GCA_000716895_04217, GCA_000716895_05161, GCA_000716895_05162
Mixed, incl. Triglyceride lipase activity, and Tuberculosis: GCA_000716895_02285, GCA_000716895_02455, GCA_000716895_02456, GCA_000716895_03152, icaR_2, GCA_000716895_03157
Mixed, incl. This entry represents the C-terminal ligand binding domain of many members of the GntR family. This domain probably binds to a range of effector molecules that regulate the transcription of genes through the action of the N-terminal DNA-binding ..., and Allophanate hydrolase subunit 2: GCA_000716895_00338, GCA_000716895_00389, GCA_000716895_01053, GCA_000716895_01324, GCA_000716895_01789, GCA_000716895_01790, znuC, GCA_000716895_01792, GCA_000716895_01793, GCA_000716895_01794, GCA_000716895_01795, GCA_000716895_01940, GCA_000716895_02183, GCA_000716895_02188, GCA_000716895_02189, GCA_000716895_02190, GCA_000716895_02191, GCA_000716895_02193, GCA_000716895_02194, GCA_000716895_02208, GCA_000716895_02209, GCA_000716895_02223, GCA_000716895_02224, GCA_000716895_02225, GCA_000716895_02226, GCA_000716895_02227, GCA_000716895_02228, GCA_000716895_02272, GCA_000716895_02273, GCA_000716895_02274, GCA_000716895_02275, GCA_000716895_02276, GCA_000716895_02296, GCA_000716895_02434, GCA_000716895_02435, GCA_000716895_02500, GCA_000716895_03464, GCA_000716895_03465, NCTC630_02721, GCA_000716895_03467, GCA_000716895_03468, GCA_000716895_03469, GCA_000716895_03470, GCA_000716895_03471, GCA_000716895_04092, GCA_000716895_04093, GCA_000716895_04564, GCA_000716895_05616, GCA_000716895_05617, GCA_000716895_05666, GCA_000716895_05819, GCA_000716895_05828, GCA_000716895_06063, GCA_000716895_06074, GCA_000716895_06132, GCA_000716895_06240, GCA_000716895_06286, GCA_000716895_06293
Mixed, incl. This entry represents the C-terminal ligand binding domain of many members of the GntR family. This domain probably binds to a range of effector molecules that regulate the transcription of genes through the action of the N-terminal DNA-binding ..., and Carboxylic acid transport: GCA_000716895_00338, GCA_000716895_00389, GCA_000716895_01053, GCA_000716895_01324, GCA_000716895_01940, GCA_000716895_02183, GCA_000716895_02188, GCA_000716895_02189, GCA_000716895_02190, GCA_000716895_02191, GCA_000716895_02193, GCA_000716895_02194, GCA_000716895_02208, GCA_000716895_02209, GCA_000716895_02272, GCA_000716895_02273, GCA_000716895_02274, GCA_000716895_02275, GCA_000716895_02276, GCA_000716895_02296, GCA_000716895_02434, GCA_000716895_02435, GCA_000716895_02500, GCA_000716895_04564, GCA_000716895_05616, GCA_000716895_05617, GCA_000716895_05666, GCA_000716895_05819, GCA_000716895_05828, GCA_000716895_06063, GCA_000716895_06074, GCA_000716895_06132, GCA_000716895_06240, GCA_000716895_06286, GCA_000716895_06293
This entry represents the C-terminal ligand binding domain of many members of the GntR family. This domain probably binds to a range of effector molecules that regulate the transcription of genes through the action of the N-terminal DNA-binding ..., and LUD domain: GCA_000716895_00338, GCA_000716895_00389, GCA_000716895_01053, GCA_000716895_01324, GCA_000716895_01940, GCA_000716895_02183, GCA_000716895_02209, GCA_000716895_02272, GCA_000716895_02273, GCA_000716895_02274, GCA_000716895_02275, GCA_000716895_02276, GCA_000716895_02296, GCA_000716895_02434, GCA_000716895_02435, GCA_000716895_02500, GCA_000716895_04564, GCA_000716895_05616, GCA_000716895_05617, GCA_000716895_05666, GCA_000716895_05819, GCA_000716895_06063, GCA_000716895_06074, GCA_000716895_06132, GCA_000716895_06240, GCA_000716895_06286, GCA_000716895_06293
This entry represents the C-terminal ligand binding domain of many members of the GntR family. This domain probably binds to a range of effector molecules that regulate the transcription of genes through the action of the N-terminal DNA-binding ..., and LUD domain: GCA_000716895_00389, GCA_000716895_01053, GCA_000716895_01324, GCA_000716895_01940, GCA_000716895_02209, GCA_000716895_02272, GCA_000716895_02273, GCA_000716895_02274, GCA_000716895_02275, GCA_000716895_02276, GCA_000716895_02435, GCA_000716895_05616, GCA_000716895_05617, GCA_000716895_05819, GCA_000716895_06074, GCA_000716895_06132, GCA_000716895_06286, GCA_000716895_06293
LUD domain, and This entry represents the C-terminal ligand binding domain of many members of the GntR family. This domain probably binds to a range of effector molecules that regulate the transcription of genes through the action of the N-terminal DNA-binding ...: GCA_000716895_01940, GCA_000716895_02272, GCA_000716895_02273, GCA_000716895_02274, GCA_000716895_02275, GCA_000716895_02276, GCA_000716895_02435, GCA_000716895_05616, GCA_000716895_05617, GCA_000716895_06074, GCA_000716895_06286
LUD domain, and Cysteine-rich domain: GCA_000716895_02272, GCA_000716895_02273, GCA_000716895_02274, GCA_000716895_02275, GCA_000716895_02276
PucR C-terminal helix-turn-helix domain, and Monocarboxylic acid transport: GCA_000716895_00338, GCA_000716895_02296, GCA_000716895_02434, GCA_000716895_02500, GCA_000716895_06240
Mixed, incl. C4-dicarboxylate transport, and Winged helix DNA-binding domain: GCA_000716895_02188, GCA_000716895_02189, GCA_000716895_02190, GCA_000716895_02191, GCA_000716895_02193, GCA_000716895_02194, GCA_000716895_05828
Mixed, incl. Allophanate hydrolase subunit 2, and LamB/YcsF family: GCA_000716895_01789, GCA_000716895_01790, znuC, GCA_000716895_01792, GCA_000716895_01793, GCA_000716895_01794, GCA_000716895_01795, GCA_000716895_02223, GCA_000716895_02224, GCA_000716895_02225, GCA_000716895_02226, GCA_000716895_02227, GCA_000716895_02228, GCA_000716895_03464, GCA_000716895_03465, NCTC630_02721, GCA_000716895_03467, GCA_000716895_03468, GCA_000716895_03469, GCA_000716895_03470, GCA_000716895_03471
Mixed, incl. LamB/YcsF family, and Allophanate hydrolase subunit 2: GCA_000716895_01789, GCA_000716895_01790, znuC, GCA_000716895_01792, GCA_000716895_01793, GCA_000716895_01794, GCA_000716895_02223, GCA_000716895_02224, GCA_000716895_02225, GCA_000716895_02226, GCA_000716895_02227, GCA_000716895_02228
Mixed, incl. LamB/YcsF family, and Zinc ion transport: GCA_000716895_01789, GCA_000716895_01790, znuC, GCA_000716895_01792, GCA_000716895_01793, GCA_000716895_01794, GCA_000716895_02227
Mixed, incl. LamB/YcsF family, and Allophanate hydrolase subunit 2: GCA_000716895_02223, GCA_000716895_02224, GCA_000716895_02225, GCA_000716895_02226, GCA_000716895_02228
Glycine catabolic process, and Creatinase/Prolidase N-terminal domain: GCA_000716895_00344, gcvP, GCA_000716895_01530, GCA_000716895_02388, GCA_000716895_06123
Domain of unknown function (DUF1989), and Allophanate hydrolase subunit 1: GCA_000716895_03464, GCA_000716895_03465, NCTC630_02721, GCA_000716895_03467, GCA_000716895_03468
Mixed, incl. Iron-containing redox enzyme, and cob(I)yrinic acid a,c-diamide adenosyltransferase activity: GCA_000716895_04057, GCA_000716895_04060, GCA_000716895_04063, GCA_000716895_04064, GCA_000716895_04065
Mixed, incl. Purine nucleobase metabolic process, and [2Fe-2S] binding domain: GCA_000716895_00143, GCA_000716895_00144, GCA_000716895_00603, GCA_000716895_00604, GCA_000716895_00605, GCA_000716895_00606, GCA_000716895_00607, GCA_000716895_00608, GCA_000716895_01320, GCA_000716895_01863, GCA_000716895_01864, GCA_000716895_01865, GCA_000716895_01866, GCA_000716895_01867, GCA_000716895_01868, GCA_000716895_01869, GCA_000716895_01870, GCA_000716895_01934, GCA_000716895_01936, GCA_000716895_01937, GCA_000716895_01938, GCA_000716895_01939, GCA_000716895_02289, GCA_000716895_02503, GCA_000716895_02737, GCA_000716895_02775, GCA_000716895_02776, NCTC630_05492, GCA_000716895_02778, GCA_000716895_02779, GCA_000716895_02780, GCA_000716895_04565, GCA_000716895_04566, GCA_000716895_05064, GCA_000716895_05160, GCA_000716895_05179, GCA_000716895_05209, GCA_000716895_05834, GCA_000716895_06066, GCA_000716895_06070, GCA_000716895_06075, GCA_000716895_06078, GCA_000716895_06079, GCA_000716895_06080, GCA_000716895_06081, GCA_000716895_06082, GCA_000716895_06112
Mixed, incl. Purine nucleobase metabolic process, and [2Fe-2S] binding domain: GCA_000716895_00143, GCA_000716895_00144, GCA_000716895_00603, GCA_000716895_00604, GCA_000716895_00605, GCA_000716895_00606, GCA_000716895_00607, GCA_000716895_00608, GCA_000716895_01320, GCA_000716895_01863, GCA_000716895_01864, GCA_000716895_01865, GCA_000716895_01866, GCA_000716895_01867, GCA_000716895_01868, GCA_000716895_01869, GCA_000716895_01870, GCA_000716895_01934, GCA_000716895_01936, GCA_000716895_01937, GCA_000716895_01938, GCA_000716895_01939, GCA_000716895_02289, GCA_000716895_02503, GCA_000716895_02737, GCA_000716895_02775, GCA_000716895_02776, NCTC630_05492, GCA_000716895_02778, GCA_000716895_02779, GCA_000716895_02780, GCA_000716895_05064, GCA_000716895_05160, GCA_000716895_05179, GCA_000716895_05209, GCA_000716895_05834, GCA_000716895_06078, GCA_000716895_06079, GCA_000716895_06080, GCA_000716895_06081, GCA_000716895_06082, GCA_000716895_06112
Mixed, incl. [2Fe-2S] binding domain, and FAD binding domain in molybdopterin dehydrogenase: GCA_000716895_00143, GCA_000716895_00144, GCA_000716895_00605, GCA_000716895_00606, GCA_000716895_00607, GCA_000716895_00608, GCA_000716895_01863, GCA_000716895_01864, GCA_000716895_01865, GCA_000716895_01866, GCA_000716895_01867, GCA_000716895_01868, GCA_000716895_01869, GCA_000716895_01870, GCA_000716895_01934, GCA_000716895_01936, GCA_000716895_01937, GCA_000716895_01938, GCA_000716895_01939, GCA_000716895_02289, GCA_000716895_02737, GCA_000716895_05064, GCA_000716895_05209, GCA_000716895_06078, GCA_000716895_06079, GCA_000716895_06080, GCA_000716895_06081, GCA_000716895_06082
Mixed, incl. MafB19-like deaminase, and [2Fe-2S] binding domain: GCA_000716895_00143, GCA_000716895_00144, GCA_000716895_00605, GCA_000716895_00606, GCA_000716895_00607, GCA_000716895_00608, GCA_000716895_01863, GCA_000716895_01934, GCA_000716895_01936, GCA_000716895_01937, GCA_000716895_01938, GCA_000716895_01939, GCA_000716895_02737, GCA_000716895_05064, GCA_000716895_05209
Mixed, incl. [2Fe-2S] binding domain, and FAD binding domain in molybdopterin dehydrogenase: GCA_000716895_00143, GCA_000716895_00144, GCA_000716895_00605, GCA_000716895_00606, GCA_000716895_00607, GCA_000716895_00608, GCA_000716895_01863, GCA_000716895_02737, GCA_000716895_05064, GCA_000716895_05209
Mixed, incl. XdhC and CoxI family, and [2Fe-2S] binding domain: GCA_000716895_00143, GCA_000716895_00144, GCA_000716895_01863, GCA_000716895_02737, GCA_000716895_05064
Mixed, incl. MafB19-like deaminase, and ABC transporter: GCA_000716895_01934, GCA_000716895_01936, GCA_000716895_01937, GCA_000716895_01938, GCA_000716895_01939
Mixed, incl. Carbon monoxide dehydrogenase subunit G (CoxG), and CO dehydrogenase flavoprotein C-terminal domain: GCA_000716895_01864, GCA_000716895_01865, GCA_000716895_01866, GCA_000716895_01867, GCA_000716895_01868, GCA_000716895_01869, GCA_000716895_01870, GCA_000716895_02289, GCA_000716895_06078, GCA_000716895_06079, GCA_000716895_06080, GCA_000716895_06081, GCA_000716895_06082
Mixed, incl. Carbon monoxide dehydrogenase subunit G (CoxG), and CO dehydrogenase flavoprotein C-terminal domain: GCA_000716895_01864, GCA_000716895_01865, GCA_000716895_01866, GCA_000716895_01867, GCA_000716895_01868, GCA_000716895_01869, GCA_000716895_01870
Mixed, incl. CO dehydrogenase flavoprotein C-terminal domain, and XdhC and CoxI family: GCA_000716895_02289, GCA_000716895_06078, GCA_000716895_06079, GCA_000716895_06080, GCA_000716895_06082
Mixed, incl. Allantoin metabolic process, and Racemase activity, acting on amino acids and derivatives: GCA_000716895_00603, GCA_000716895_00604, GCA_000716895_01320, GCA_000716895_02775, GCA_000716895_02776, NCTC630_05492, GCA_000716895_02778, GCA_000716895_02779, GCA_000716895_02780, GCA_000716895_05179, GCA_000716895_05834
Allantoin metabolic process, and Polysaccharide deacetylase: GCA_000716895_00603, GCA_000716895_00604, GCA_000716895_02776, NCTC630_05492, GCA_000716895_05179
Mixed, incl. Asp/Glu/Hydantoin racemase, and Nitrogen utilization: GCA_000716895_04565, GCA_000716895_04566, GCA_000716895_06066, GCA_000716895_06070, GCA_000716895_06075
